Clusters of the STRING functional association network
Organism: Natronobacterium gregoryi SP2

Phenylalanine, tyrosine and tryptophan biosynthesis: AFZ71487.1, trpA, trpB, trpC, AFZ72177.1, pabB, aroE, aroD, AFZ72601.1, serB, tnaA, trpB-2, AFZ74678.1, aroK, aroC, aroA-2, trpD, trpF, trpE, AFZ74865.1, AFZ74899.1
Phenylalanine, tyrosine and tryptophan biosynthesis: AFZ71487.1, trpC, AFZ72177.1, pabB, aroE, aroD, AFZ72601.1, AFZ74678.1, aroK, aroC, aroA-2, trpD, trpF, trpE, AFZ74865.1
Chorismate biosynthetic process: aroE, aroD, aroK, aroC, aroA-2
Tryptophan biosynthesis: trpC, AFZ72177.1, trpD, trpF, trpE
Tryptophan synthase activity, and Amine catabolic process: trpA, trpB, serB, tnaA, trpB-2, AFZ74899.1
Histidine biosynthesis: hisF, hisB, hisI, hisA, hisH, hisD
Arginine biosynthesis, and Proline metabolic process: AFZ71934.1, AFZ71935.1, argF, AFZ71961.1, AFZ72219.1, AFZ72442.1, argG, argH, lysW, lysX, argC, argB, AFZ72820.1, lysK, ala, AFZ73497.1, AFZ73627.1, proC, proB, proA, AFZ73990.1, AFZ74420.1
Arginine metabolic process: AFZ71934.1, AFZ71935.1, argF, AFZ71961.1, AFZ72219.1, argG, argH, lysW, lysX, argC, argB, AFZ72820.1, lysK, AFZ73497.1, AFZ73990.1
Arginine biosynthesis: argG, argH, argC, argB, AFZ72820.1
Ornithine metabolic process, and Arginine catabolic process: AFZ71934.1, AFZ71935.1, argF, AFZ71961.1, AFZ72219.1, AFZ73497.1, AFZ73990.1
Proline metabolic process: AFZ72442.1, AFZ73627.1, proC, proB, proA
Cysteine and methionine metabolism, and Asparagine synthase: katG, AFZ71877.1, pyrI, pyrB, AFZ72030.1, AFZ72111.1, cysK, AFZ72345.1, AFZ72383.1, AFZ72635.1, metX, cysE, ahcY, AFZ73220.1, metE, AFZ73320.1, AFZ73330.1, AFZ73369.1, AFZ73414.1, AFZ73544.1, AFZ73835.1, AFZ74043.1, AFZ74078.1, mfnA, AFZ74265.1, AFZ74290.1, AFZ74475.1, AFZ74492.1, AFZ74689.1, AFZ74725.1, AFZ74765.1
Sulfur amino acid metabolic process: AFZ71877.1, cysK, AFZ72383.1, AFZ72635.1, metX, cysE, ahcY, metE, AFZ73320.1, AFZ73330.1, AFZ73369.1, AFZ73835.1, AFZ74043.1, AFZ74265.1, AFZ74290.1, AFZ74475.1, AFZ74689.1, AFZ74765.1
Sulfur amino acid biosynthetic process: AFZ71877.1, cysK, AFZ72635.1, metX, cysE, ahcY, metE, AFZ73320.1, AFZ73330.1, AFZ73835.1, AFZ74043.1, AFZ74475.1, AFZ74689.1
S-methyltransferase activity, and Cystathionine gamma-lyase activity: AFZ71877.1, ahcY, metE, AFZ73320.1, AFZ73330.1, AFZ74689.1
Thiosulphate sulfurtransferase, conserved site, and Oxidoreductase molybdopterin binding domain: AFZ72383.1, AFZ73369.1, AFZ74265.1, AFZ74290.1, AFZ74765.1
Tyrosine metabolism, and Asparagine synthase: katG, pyrI, pyrB, AFZ72030.1, AFZ72111.1, AFZ72345.1, AFZ73220.1, AFZ73414.1, AFZ73544.1, AFZ74078.1, mfnA, AFZ74492.1, AFZ74725.1
Asparagine synthase, and De novo pyrimidine nucleobase biosynthetic process: pyrI, pyrB, AFZ72345.1, AFZ73414.1, AFZ73544.1, AFZ74725.1
Nucleoside monophosphate metabolic process, and Nucleoside catabolic process: surE, AFZ71619.1, cdd, AFZ71792.1, guaAA, AFZ72053.1, surE-2, purA, purE, purK, dcd, AFZ72224.1, AFZ72225.1, carA, AFZ72237.1, guaAB, pyrG, purQ, purS, purC, AFZ72364.1, upp, AFZ72834.1, purO, AFZ73351.1, purF, AFZ73538.1, rdgB, AFZ73583.1, pyrH, pyrE, AFZ73643.1, tmk, AFZ73950.1, AFZ73954.1, pyrF, allB, AFZ74132.1, purM, purL, guaB, AFZ74483.1, thyA, purD, AFZ74713.1, carB, AFZ74867.1
Ribonucleoside monophosphate metabolic process, and Nucleoside catabolic process: surE, AFZ71619.1, cdd, AFZ71792.1, guaAA, AFZ72053.1, surE-2, purA, purE, purK, AFZ72224.1, AFZ72225.1, carA, guaAB, purQ, purS, purC, AFZ72364.1, upp, AFZ72834.1, purO, purF, rdgB, AFZ73583.1, pyrH, pyrE, AFZ73643.1, AFZ73950.1, AFZ73954.1, pyrF, allB, AFZ74132.1, purM, purL, guaB, purD, AFZ74713.1, carB
Ribonucleoside monophosphate biosynthetic process: surE, AFZ71792.1, guaAA, AFZ72053.1, purA, purE, purK, AFZ72224.1, AFZ72225.1, carA, guaAB, purQ, purS, purC, AFZ72834.1, purO, purF, rdgB, AFZ73583.1, pyrE, AFZ73643.1, AFZ73954.1, pyrF, allB, AFZ74132.1, purM, purL, guaB, purD, AFZ74713.1, carB
IMP metabolic process, and De novo UMP biosynthetic process: AFZ71792.1, purE, purK, AFZ72224.1, AFZ72225.1, carA, purQ, purS, purC, purF, AFZ73583.1, pyrE, pyrF, allB, AFZ74132.1, purM, purL, purD, carB
IMP metabolic process: purE, purK, AFZ72224.1, AFZ72225.1, purQ, purS, purC, purF, purM, purL, purD
Phosphoribosylformylglycinamidine synthase activity, and Cyclo-ligase activity: AFZ72225.1, purQ, purS, purM, purL
De novo UMP biosynthetic process: carA, pyrE, pyrF, allB, AFZ74132.1, carB
Purine metabolism: surE, guaAA, AFZ72053.1, purA, guaAB, AFZ72834.1, purO, rdgB, AFZ73643.1, AFZ73954.1, guaB, AFZ74713.1
GMP metabolic process, and Inosine triphosphate pyrophosphatase-like: guaAA, guaAB, AFZ72834.1, rdgB, AFZ73954.1
Pyrimidine-containing compound catabolic process, and UMP salvage: AFZ71619.1, cdd, surE-2, AFZ72364.1, upp, pyrH, AFZ73950.1
dTTP metabolic process, and Dihydrofolate reductase-like domain superfamily: AFZ73351.1, tmk, AFZ74483.1, thyA, AFZ74867.1
One carbon pool by folate, and Nitrogen metabolism: gshA, AFZ71827.1, AFZ71836.1, fhs, AFZ73008.1, AFZ73511.1, AFZ73612.1, AFZ74011.1, AFZ74012.1, AFZ74024.1, AFZ74044.1, AFZ74045.1, fhs-2, gcvH, gcvT, glnA, folD, glyA, AFZ74774.1, AFZ74781.1, AFZ74876.1
One carbon pool by folate, and Glycine cleavage complex: fhs, AFZ73612.1, AFZ74011.1, AFZ74012.1, AFZ74044.1, AFZ74045.1, fhs-2, gcvH, gcvT, folD, glyA
Glycine cleavage complex, and Hydroxymethyl-, formyl- and related transferase activity: AFZ74011.1, AFZ74012.1, gcvH, gcvT, glyA
Tetrahydrofolate interconversion: fhs, AFZ74044.1, AFZ74045.1, fhs-2, folD
Nitrogen metabolism: AFZ71827.1, AFZ73511.1, AFZ74024.1, glnA, AFZ74774.1
Mixed, incl. Pyridine nucleotide biosynthetic process, and Riboflavin metabolism: AFZ71275.1, folP, mptE, thiI, AFZ71397.1, AFZ71464.1, nadK, ribL, AFZ71706.1, AFZ71860.1, AFZ71904.1, AFZ71906.1, sppA, AFZ71975.1, AFZ72011.1, ribH, AFZ72351.1, AFZ72370.1, nadA, AFZ72372.1, nadC, AFZ72386.1, AFZ72388.1, AFZ72409.1, nadK-2, AFZ72448.1, AFZ72503.1, AFZ72504.1, AFZ72505.1, mptD, AFZ72582.1, AFZ72612.1, AFZ72613.1, AFZ72614.1, AFZ72615.1, thiE, thiM, AFZ72843.1, nadE, AFZ72868.1, AFZ73219.1, AFZ73267.1, ribK, ribB, thiD, thiL, AFZ73609.1, AFZ73951.1, tenA, thiC, AFZ74373.1, AFZ74712.1, folP-2, AFZ74930.1
Mixed, incl. Riboflavin metabolism, and Thiamine metabolism: AFZ71275.1, folP, mptE, ribL, AFZ71904.1, AFZ71906.1, sppA, AFZ71975.1, ribH, AFZ72386.1, AFZ72388.1, AFZ72409.1, AFZ72448.1, mptD, thiE, thiM, AFZ72843.1, AFZ72868.1, ribK, ribB, thiD, thiL, AFZ73609.1, AFZ73951.1, tenA, thiC, AFZ74373.1, folP-2
Mixed, incl. Thiamine metabolism, and Folic acid-containing compound biosynthetic process: AFZ71275.1, folP, mptE, AFZ71904.1, AFZ71906.1, sppA, AFZ72388.1, AFZ72409.1, AFZ72448.1, mptD, thiE, thiM, AFZ72843.1, AFZ72868.1, thiD, thiL, AFZ73609.1, tenA, thiC, folP-2
Mixed, incl. Folic acid-containing compound biosynthetic process, and Uncharacterised conserved protein UCP006404, peptidase M50/CBS: AFZ71275.1, folP, mptE, AFZ71904.1, AFZ71906.1, sppA, AFZ72388.1, AFZ72448.1, mptD, AFZ72868.1, AFZ73609.1, folP-2
Uncharacterised conserved protein UCP006404, peptidase M50/CBS, and Protoglobin: AFZ71275.1, AFZ72388.1, AFZ72448.1, AFZ72868.1, AFZ73609.1
Thiamine metabolism, and Protein tag: AFZ72409.1, thiE, thiM, AFZ72843.1, thiD, tenA, thiC
